Thiamine diphosphate biosynthesis in Heterodera glycines

Class: Cofactor biosynthesis. Proteins placed by automatic annotation (unreviewed entries).

Sub-pathway: 4-methyl-5-(2-phosphoethyl)-thiazole from 5-(2-hydroxyethyl)-4-methylthiazole
Step 1 of 1: hydroxyethylthiazole kinase (EC 2.7.1.50). Genes: thiM (F1LLQ3)
  5-(2-hydroxyethyl)-4-methylthiazole + ATP = 4-methyl-5-(2-phosphooxyethyl)-thiazole + ADP + H(+) [RHEA:24212]

Sub-pathway: thiamine phosphate from 4-amino-2-methyl-5-diphosphomethylpyrimidine and 4-methyl-5-(2-phosphoethyl)-thiazole
Step 1 of 1: thiamine phosphate synthase (EC 2.5.1.3). Genes: thiE (F1LLP7)
  2-(2-carboxy-4-methylthiazol-5-yl)ethyl phosphate + 4-amino-2-methyl-5-(diphosphooxymethyl)pyrimidine + 2 H(+) = thiamine phosphate + CO2 + diphosphate [RHEA:47848]
  2-[(2R,5Z)-2-carboxy-4-methylthiazol-5(2H)-ylidene]ethyl phosphate + 4-amino-2-methyl-5-(diphosphooxymethyl)pyrimidine + 2 H(+) = thiamine phosphate + CO2 + diphosphate [RHEA:47844]
  4-methyl-5-(2-phosphooxyethyl)-thiazole + 4-amino-2-methyl-5-(diphosphooxymethyl)pyrimidine + H(+) = thiamine phosphate + diphosphate [RHEA:22328]
